# Nitrogen metabolism - Myxococcus virescens
KEGG pathway mvh00910
Organism: Myxococcus virescens (Prokaryotes > Bacteria > Myxococcota > Myxococcus)
Projected from a reference pathway through KEGG orthologs, so not all of it need apply to this organism.
Only part of this genome's gene assignments is listed here.
Class: Metabolism > Energy metabolism

[Reactions]
  Nitrite => Ammonia. Ammonia + 2 H2O + 6 Ferricytochrome c <=> Nitrite + 6 Ferrocytochrome c + 6 H+ (R05712, EC 1.7.2.2). Catalysed by cytochrome c nitrite reductase small subunit: nrfH (ACN6A1_25340).
  L-Glutamine => L-Glutamate. 2 L-Glutamate + 2 Oxidized ferredoxin <=> L-Glutamine + 2-Oxoglutarate + 2 Reduced ferredoxin + 2 H+ (R00021, EC 1.4.7.1). Catalysed by glutamate synthase (ferredoxin): gltB (ACN6A1_16975).
  L-Glutamate <=> Ammonia. L-Glutamate + NAD+ + H2O <=> 2-Oxoglutarate + Ammonia + NADH + H+ (R00243, EC 1.4.1.3). Catalysed by glutamate dehydrogenase (NAD(P)+): ACN6A1_14905.
  L-Glutamate <=> Ammonia. L-Glutamate + NADP+ + H2O <=> 2-Oxoglutarate + Ammonia + NADPH + H+ (R00248, EC 1.4.1.3). Catalysed by glutamate dehydrogenase (NAD(P)+): ACN6A1_14905.
